Organism: Mucor circinelloides 1006PhL. Proteins placed by automatic annotation (unreviewed entries).

Sub-pathway: N(2)-acetyl-L-ornithine from L-glutamate
Step 1 of 4: amino-acid N-acetyltransferase (EC 2.3.1.1). Genes: HMPREF1544_04444 (S2JFY1)
  L-glutamate + acetyl-CoA = N-acetyl-L-glutamate + CoA + H(+) [RHEA:24292]
Step 1 of 4: amino-acid N-acetyltransferase (EC 2.3.1.1); glutamate N-acetyltransferase (EC 2.3.1.35). Genes: HMPREF1544_10960 (S2JRA9)
  L-glutamate + acetyl-CoA = N-acetyl-L-glutamate + CoA + H(+) [RHEA:24292]
  N(2)-acetyl-L-ornithine + L-glutamate = N-acetyl-L-glutamate + L-ornithine [RHEA:15349]
Step 2 of 4: acetylglutamate kinase (EC 2.7.2.8). Genes: HMPREF1544_09829 (S2JUJ6)
  N-acetyl-L-glutamate + ATP = N-acetyl-L-glutamyl 5-phosphate + ADP [RHEA:14629]

Not placed at a step:
Other members. Genes: HMPREF1544_01798 (S2JS03), HMPREF1544_06810 (S2JUA1), HMPREF1544_05072 (S2JZ71)

Pathway: L-arginine biosynthesis (amino-acid biosynthesis) in Mucor circinelloides 1006PhL.
